XMP biosynthesis via salvage pathway in Pseudomonas putida

Class: Purine metabolism. Proteins placed by automatic annotation (unreviewed entries).

Sub-pathway: XMP from xanthine
Step 1 of 1: xanthine phosphoribosyltransferase (EC 2.4.2.22). Genes: xpt (KF715C_ch57880, A0A059V6C8)
  XMP + diphosphate = xanthine + 5-phospho-alpha-D-ribose 1-diphosphate [RHEA:10800]
